Organism: Arabidopsis thaliana
Source: MapMan bin assignment (PLAZA 5.0)

Photophosphorylation (236):
ABA1, APE1, AT1G22700, AT1G49380, AT1G51400, AT1G52220, AT1G54500, AT1G54520, AT1G56500, AT1G67700, AT1G71500, AT1G74730, AT1G76570, AT2G04039, AT2G21385, AT2G26500, AT2G31040, AT2G35130, AT3G12345, AT3G29185, AT3G46610, AT3G60370, AT4G01150, AT4G02530, AT4G21445,
AT4G28025, AT4G31040, AT4G31530, AT4G38100, AT5G07020, AT5G08050, AT5G15802, AT5G52780, AT5G63060, ATHM2, ATHM3, atpA, atpB, ATPC1, ATPC2, ATPD, atpE, atpF, atpH, atpI, CAB1, CAB2, CAB3, CCB1, CCB3,
CCB4, CcdA, CCL, ccsA, cemA, CEST, CHL, CPN60A, Cpn60alpha2, CPN60B, Cpn60beta2, Cpn60beta3, Cpn60beta4, CRR1, CRR3, CRR41, CRR42, CRR6, CRR7, CYP38, CYTC6A, DAC, DRT112, EDA3, ELIP1,
ELIP2, FD1, FD3, FD4, FdC1, FdC2, FED A, FNR1, FNR2, FTSH1, FTSH8, HCF101, HCF106, HCF136, HCF153, HCF164, HCF173, HCF208, HCF243, HCF244, IM, LHB1B1, LHB1B2, LHCA1, LHCA2,
LHCA3, LHCA4, Lhca5, Lhca6, LHCB2.1, LHCB2.2, LHCB2.3, LHCB3, LHCB4.1, LHCB4.2, LHCB4.3, LHCB5, LHCB6, LIL3:1, LIL3:2, LPA1, LPA2, LPA3, LQY1, LTO1, NDF5, ndhA, ndhB, ndhC, ndhD,
ndhE, ndhF, ndhG, ndhH, ndhI, ndhJ, ndhK, NdhL, NdhM, NdhN, NdhO, NdhS, NdhT, NdhU, NPQ1, NPQ4, NSI, OHP, OHP2, PAM68, PBCP, PDE149, PDE329, PDE334, petA,
petB, PETC, petD, PETE1, petG, petL, petN, PGR5, PGR5-LIKE A, PGRL1B, PnsB1, PnsB2, PnsB3, PnsB4, PnsB5, PnsL1, PnsL2, PnsL3, Pnsl5, PPD1, PPL1, PQL3, psaA, psaB, psaC,
PSAD-1, PSAD-2, PSAE-1, PSAE-2, PSAF, PSAG, PSAH-1, PSAH2, psaI, psaJ, PSAK, PSAL, PSAN, PSAO, PSB27, PSB28, PSB29, psbA, psbB, psbC, psbD, psbE, psbF, psbH, psbI,
psbJ, psbK, psbL, psbM, psbN, PSBO1, PSBO2, PSBP-1, PSBP-2, PSBQ-2, PSBQA, PSBR, psbT, PSBTN, PSBW, PSBX, PSBY, psbZ, PSI-P, PTAC4, SCO2, SEP1, SEP2, STN7, STN8,
TAP38, THM1, Tic62, TLP18.3, TROL, TRX-M4, VAR1, VAR2, ycf3, ycf4, ZKT

Calvin cycle (42):
AT5G58330, FBA2, AT5G28500, CPN60B, Cpn60beta2, EMB3119, Cpn60alpha2, RBCS1A, RPE, GAPA-2, RBCS2B, SBPASE, Cpn60beta3, RbcX1, RCA, rbcL, AT2G45290, TIM, MRL1, CHL-CPN10, PRK, AT3G47650, PDE345, FBA1, RbcX2,
AT1G56190, LSMT-L, AT5G22620, AT5G51110, PGK1, AT3G60210, CPN60A, AT3G04550, GAPA, Cpn60beta4, GAPB, AT3G60750, HCEF1, AT3G48420, RBCS1B, CPN20, RBCS3B

Photorespiration (30):
- AGT (alanine:glyoxylate aminotransferase)
- AOAT2 (alanine-2-oxoglutarate aminotransferase 2)
- AT1G11860 (Glycine cleavage T-protein family)
- AT1G32470 (Single hybrid motif superfamily protein)
- AT1G79870 (D-isomer specific 2-hydroxyacid dehydrogenase family protein)
- AT1G80380 (P-loop containing nucleoside triphosphate hydrolases superfamily protein)
- AT2G35120 (Single hybrid motif superfamily protein)
- AT2G45630 (D-isomer specific 2-hydroxyacid dehydrogenase family protein)
- AT5G36790 (Haloacid dehalogenase-like hydrolase (HAD) superfamily protein)
- EDA36 (Pyridoxal phosphate (PLP)-dependent transferases superfamily protein)
- GDCH (glycine decarboxylase complex H)
- GGT1
- GLDP1 (glycine decarboxylase P-protein 1)
- GLDP2 (glycine decarboxylase P-protein 2)
- GOX1 (Aldolase-type TIM barrel family protein)
- GOX2 (Aldolase-type TIM barrel family protein)
- GOX3 (Aldolase-type TIM barrel family protein)
- HPR (hydroxypyruvate reductase)
- HPR3 (D-isomer specific 2-hydroxyacid dehydrogenase family protein)
- LrgB (uncharacterized protein)
- mtLPD1 (mitochondrial lipoamide dehydrogenase 1)
- mtLPD2 (lipoamide dehydrogenase 2)
- PGLP1 (2-phosphoglycolate phosphatase 1)
- PGLP2 (2-phosphoglycolate phosphatase 2)
- SHM1 (serine transhydroxymethyltransferase 1)
- SHM2 (serine hydroxymethyltransferase 2)
- SHM3 (serine hydroxymethyltransferase 3)
- SHM4 (serine hydroxymethyltransferase 4)
- SHM6 (serine hydroxymethyltransferase 6)
- SHM7 (serine hydroxymethyltransferase 7)

CAM/C4 (9):
PPCK1, PPCK2, c-NAD-MDH3, PPC2, PPC4, c-NAD-MDH1, PPC1, c-NAD-MDH2, PPC3

Carbon dioxide-bicarbonate interconversion (13):
- ACA1
- ACA2
- ACA3 (alpha carbonic anhydrase 3)
- ACA4
- ACA5 (alpha carbonic anhydrase 5)
- ACA6 (alpha carbonic anhydrase 6)
- ACA7
- BCA3 (beta carbonic anhydrase 3)
- BCA4 (beta carbonic anhydrase 4)
- BCA5 (beta carbonic anhydrase 5)
- BCA6 (beta carbonic anhydrase 6)
- CA1 (carbonic anhydrase 1)
- CA2 (carbonic anhydrase 2)

MapMan bin: Photosynthesis
Identifier: 1
Child terms with annotated genes: Photosynthesis > photophosphorylation (236); Photosynthesis > calvin cycle (42); Photosynthesis > photorespiration (30); Photosynthesis > CAM/C4 photosynthesis (9); Photosynthesis > carbon dioxide-bicarbonate interconversion (13)
